Coenzyme metabolism > tetrapyrrol biosynthesis > heme biosynthesis and modification > ferrochelatase
Cardamine hirsuta, MapMan bin assignment (PLAZA 5.0)

Identifier: 7.12.5.1
Parent bin: Coenzyme metabolism > tetrapyrrol biosynthesis > heme biosynthesis and modification

Genes assigned to this bin (2):
- CARHR123740
- CARHR187280
